L-proline biosynthesis in Aspergillus homomorphus CBS 101889

Class: Amino-acid biosynthesis. Proteins placed by automatic annotation (unreviewed entries).

Sub-pathway: L-glutamate 5-semialdehyde from L-glutamate
Step 2 of 2: glutamate-5-semialdehyde dehydrogenase (EC 1.2.1.41). Genes: BO97DRAFT_385153 (A0A395I705)
  L-glutamate 5-semialdehyde + phosphate + NADP(+) = L-glutamyl 5-phosphate + NADPH + H(+) [RHEA:19541]

Sub-pathway: L-glutamate 5-semialdehyde from L-ornithine
Step 1 of 1: ornithine aminotransferase (EC 2.6.1.13). Genes: BO97DRAFT_180075 (A0A395I8D6)
  a 2-oxocarboxylate + L-ornithine = L-glutamate 5-semialdehyde + an L-alpha-amino acid [RHEA:13877]

Sub-pathway: L-proline from L-glutamate 5-semialdehyde
Step 1 of 1: pyrroline-5-carboxylate reductase (EC 1.5.1.2). Genes: BO97DRAFT_475923 (A0A395I6R9)
  L-proline + NADP(+) = (S)-1-pyrroline-5-carboxylate + NADPH + 2 H(+) [RHEA:14109]
